# Protein homeostasis > proteolysis > metallopeptidase activities > FtsH endopeptidase activities > FtsH mitochondrial protease complexes

Organism: Asparagus officinalis
Source: MapMan bin assignment (PLAZA 5.0)

Protein homeostasis > proteolysis > metallopeptidase activities > FtsH endopeptidase activities > FtsH mitochondrial protease complexes > component FtsH4/11 (2):
evm.TU.AsparagusV1_06.1046.V1.1, evm.TU.AsparagusV1_08.481.V1.1

Protein homeostasis > proteolysis > metallopeptidase activities > FtsH endopeptidase activities > FtsH mitochondrial protease complexes > FtsH3/10 matrix-AAA protease heterodimers (1):
evm.TU.AsparagusV1_05.326.V1.1

Identifier: 19.4.5.8.1
Parent bin: Protein homeostasis > proteolysis > metallopeptidase activities > FtsH endopeptidase activities
Child terms with annotated genes: Protein homeostasis > proteolysis > metallopeptidase activities > FtsH endopeptidase activities > FtsH mitochondrial protease complexes > component FtsH4/11 (2); Protein homeostasis > proteolysis > metallopeptidase activities > FtsH endopeptidase activities > FtsH mitochondrial protease complexes > FtsH3/10 matrix-AAA protease heterodimers (1)
